Propanoate degradation in Cobetia crustatorum

Class: Organic acid metabolism. Proteins placed by automatic annotation (unreviewed entries).

Member: aconitate hydratase (EC 4.2.1.3); 2-methylisocitrate dehydratase (EC 4.2.1.99). Genes: acnB (FQP86_08060, A0A558HNY3)
  citrate = D-threo-isocitrate [RHEA:10336]
  (2S,3R)-3-hydroxybutane-1,2,3-tricarboxylate = 2-methyl-cis-aconitate + H2O [RHEA:17941]
Member: methylisocitrate lyase (EC 4.1.3.30). Genes: prpB (FQP86_02695, A0A558HU07)
  (2S,3R)-3-hydroxybutane-1,2,3-tricarboxylate = pyruvate + succinate [RHEA:16809]
Member: 2-methylcitrate dehydratase (EC 4.2.1.79). Genes: FQP86_02675 (A0A558HTZ8)
  (2S,3S)-2-methylcitrate = 2-methyl-cis-aconitate + H2O [RHEA:17725]
